Inorganic Ion Transport and Metabolism in Buchnera aphidicola str Sg Schizaphis graminum
Subsystem of EMBL GEMs Buchnera aphidicola str Sg Schizaphis graminum, a genome-scale metabolic model of Buchnera aphidicola str Sg Schizaphis graminum. It holds 12 reactions and 4 genes.
The model file names no subsystems; reactions are grouped by the subsystem or pathway that their identifiers have in BiGG, VMH, KEGG or MetaCyc, so a group may be only a fragment of its pathway.

1. Chloride transport out via proton antiport (2:1) (periplasm) (CLt3_2pp)
   H+ [cytosol] + 2 Chloride [periplasm] -> 2 Chloride [cytosol] + H+ [periplasm]

2. Cuprous Oxidase (Cu+1) (CU1Opp), EC 1.16.3
   4 Cu+ + 4 H+ + O2 -> 4 Cu2+ + 2 H2O  (periplasm)

3. Copper transport in via permease (no H+) (CU2tpp)
   Cu2+ [periplasm] -> Cu2+ [cytosol]

4. Cyanide sulfurtransferase (periplasmic) (CYANSTpp), EC 2.8.1.1
   Hydrogen cyanide + Thiosulfate -> H+ + Sulfite + Thiocyanate  (periplasm)

5. Magnesium (Mg+2) ABC transporter (ubtake, periplasm) (MG2uabcpp), EC 3.6.3.2
   ATP [cytosol] + H2O [cytosol] + Magnesium [periplasm] -> ADP [cytosol] + H+ [cytosol] + Magnesium [cytosol] + Phosphate [cytosol]

6. Ammonia reversible transport (periplasm) (NH4tpp)
   Ammonium [periplasm] <-> Ammonium [cytosol]
   Genes: none (spontaneous)

7. Nickle (Ni+2) transport out via proton antiport (periplasm) (NI2t3pp)
   Nickel [cytosol] + H+ [periplasm] -> H+ [cytosol] + Nickel [periplasm]

8. Nitrate transport in via nitrite antiport (periplasm) (NO3t7pp)
   Nitrite [cytosol] + Nitrate [periplasm] -> Nitrate [cytosol] + Nitrite [periplasm]

9. O2 transport via diffusion (periplasm) (O2tpp)
   O2 [periplasm] <-> O2 [cytosol]
   Genes: none (spontaneous)

10. Phosphate reversible transport via symport (periplasm) (PIt2rpp)
   H+ [periplasm] + Phosphate [periplasm] <-> H+ [cytosol] + Phosphate [cytosol]
   Genes: WP_011054068.1

11. Sulfate transport in via proton symport (periplasm to cytoplasm) (SO4t2pp)
   H+ [periplasm] + Sulfate [periplasm] -> H+ [cytosol] + Sulfate [cytosol]

12. Zinc (Zn+2) transport via ABC system (periplasm) (ZNabcpp), EC 3.6.3.5
   ATP [cytosol] + H2O [cytosol] + Zinc [periplasm] -> ADP [cytosol] + H+ [cytosol] + Phosphate [cytosol] + Zinc [cytosol]
   Genes: WP_011053828.1 and WP_011053829.1 and WP_011053830.1

Genes: WP_011054068.1, WP_011053828.1, WP_011053829.1, WP_011053830.1